A KEGG organism pathway
Organism: Allocoprobacillus halotolerans (Prokaryotes > Bacteria > other Bacillota > Allocoprobacillus)
Projected from a reference pathway through KEGG orthologs, so not all of it need apply to this organism.

Reaction sequence 1 (genes listed for only part of it):
Step 1: Tetrahydrofolate <=> 5,10-Methylenetetrahydrofolate. 5,10-Methylenetetrahydrofolate + Glycine + H2O <=> Tetrahydrofolate + L-Serine (R00945, EC 2.1.2.1). Catalysed by glycine hydroxymethyltransferase: NMU03_06225.
Step 2: 5,10-Methylenetetrahydrofolate <=> 5,10-Methenyltetrahydrofolate. 5,10-Methylenetetrahydrofolate + NADP+ <=> 5,10-Methenyltetrahydrofolate + NADPH (R01220, EC 1.5.1.5). Catalysed by methylenetetrahydrofolate dehydrogenase (NADP+) / methenyltetrahydrofolate cyclohydrolase: folD (NMU03_05295).
Step 3: 5,10-Methenyltetrahydrofolate <=> 10-Formyltetrahydrofolate. 5,10-Methenyltetrahydrofolate + H2O <=> 10-Formyltetrahydrofolate + H+ (R01655, EC 3.5.4.9). Catalysed by methylenetetrahydrofolate dehydrogenase (NADP+) / methenyltetrahydrofolate cyclohydrolase: folD.
Step 4: 10-Formyltetrahydrofolate <=> Tetrahydrofolate. Reaction R00943. No gene is listed for this step.

Further reactions:
5-Methyltetrahydrofolate <=> Tetrahydrofolate. 5-Methyltetrahydrofolate + L-Homocysteine <=> Tetrahydrofolate + L-Methionine (R00946, EC 2.1.1.13). Catalysed by 5-methyltetrahydrofolate--homocysteine methyltransferase: NMU03_00535.
5,10-Methylenetetrahydrofolate <=> Dihydrofolate. dUMP + 5,10-Methylenetetrahydrofolate <=> Dihydrofolate + dTMP (R02101, EC 2.1.1.45). Catalysed by thymidylate synthase: thyA (NMU03_10870).
5,10-Methylenetetrahydrofolate => 5-Methyltetrahydrofolate. 5-Methyltetrahydrofolate + NAD+ <=> 5,10-Methylenetetrahydrofolate + NADH + H+ (R07168, EC 1.5.1.54). Catalysed by methylenetetrahydrofolate reductase (NADH): metF (NMU03_00550).
Folinic acid => 5,10-Methenyltetrahydrofolate. ATP + Folinic acid + H+ <=> ADP + Orthophosphate + 5,10-Methenyltetrahydrofolate (R02301, EC 6.3.3.2). Catalysed by 5-formyltetrahydrofolate cyclo-ligase: NMU03_11995.
5,10-Methenyltetrahydrofolate => Tetrahydrofolate. 5'-Phosphoribosylglycinamide + 5,10-Methenyltetrahydrofolate + H2O <=> 5'-Phosphoribosyl-N-formylglycinamide + Tetrahydrofolate (R04326, EC 2.1.2.2). Catalysed by phosphoribosylglycinamide formyltransferase 1: purN (NMU03_10085).
10-Formyltetrahydrofolate => Tetrahydrofolate. L-Methionyl-tRNA + 10-Formyltetrahydrofolate <=> Tetrahydrofolate + N-Formylmethionyl-tRNA (R03940, EC 2.1.2.9). Catalysed by methionyl-tRNA formyltransferase: fmt (NMU03_11120).
10-Formyltetrahydrofolate <=> Tetrahydrofolate. 10-Formyltetrahydrofolate + 5'-Phosphoribosylglycinamide <=> Tetrahydrofolate + 5'-Phosphoribosyl-N-formylglycinamide (R04325, EC 2.1.2.2). Catalysed by phosphoribosylglycinamide formyltransferase 1: purN.
10-Formyltetrahydrofolate <=> Tetrahydrofolate. 10-Formyltetrahydrofolate + 1-(5'-Phosphoribosyl)-5-amino-4-imidazolecarboxamide <=> Tetrahydrofolate + 1-(5'-Phosphoribosyl)-5-formamido-4-imidazolecarboxamide (R04560, EC 2.1.2.3). Catalysed by phosphoribosylaminoimidazolecarboxamide formyltransferase / IMP cyclohydrolase: purH (NMU03_10090).

The pathway described above: One carbon pool by folate - Allocoprobacillus halotolerans
KEGG pathway ahq00670
Class: Metabolism > Metabolism of cofactors and vitamins
